# KEGG_CONDENSIN-2_COMPLEX_SUBUNIT_G2

Organism: Populus trichocarpa
Source: PlantGSEA

condensin-2 complex subunit G2

Genes (1):
Potri.007G055400
